One subsystem of EMBL GEMs Roseibacterium elongatum DSM 19469 DFL 43, a genome-scale metabolic model of Roseibacterium elongatum DSM 19469 DFL 43: 3 reactions and 2 genes.
The model file names no subsystems; reactions are grouped by the subsystem or pathway that their identifiers have in BiGG, VMH, KEGG or MetaCyc, so a group may be only a fragment of its pathway.

reaction | equation | compartment | EC | gene rule | PMID
Dihydropyrimidinase (5,6-dihydrouracil) | 5,6-dihydrouracil + H2O → H+ + N-Carbamoyl-beta-alanine | cytosol | 3.5.2.2 | - | -
B-ureidopropionase | 2 H+ + H2O + N-Carbamoyl-beta-alanine → Beta-Alanine + CO2 + Ammonium | cytosol | 3.5.1.6 | WP_025313269.1 | -
Dihydrouracil dehydrogenase (NADP) | 5,6-dihydrouracil + NADP+ ⇌ H+ + NADPH + Uracil | cytosol | 1.3.1.2 | WP_025313273.1 | -

Subsystem: Pyrimidine catabolism